Iron-sulfur cluster biosynthesis in Pseudomonas meliae

Class: Cofactor biosynthesis. Proteins placed by automatic annotation (unreviewed entries).

Member: cysteine desulfurase (EC 2.8.1.7). Genes: iscS (ALO64_04931, A0A0P9WKB2)
  (sulfur carrier)-H + L-cysteine = (sulfur carrier)-SH + L-alanine [RHEA:43892]
